Iron-sulfur cluster biosynthesis in Massarina eburnea CBS 473.64

Class: Cofactor biosynthesis. Proteins placed by automatic annotation (unreviewed entries).

Other members. Genes: P280DRAFT_410856 (A0A6A6RJT4)
